Fatty acid beta-oxidation in Paenibacillus taihuensis

Class: Lipid metabolism. Proteins placed by automatic annotation (unreviewed entries).

Member: 3-hydroxyacyl-CoA dehydrogenase (EC 1.1.1.35). Genes: A8990_12496 (A0A3D9RI93)
  a (3S)-3-hydroxyacyl-CoA + NAD(+) = a 3-oxoacyl-CoA + NADH + H(+) [RHEA:22432]
